# Vesicle trafficking > post-Golgi trafficking > clathrin coated vesicle (CCV) machinery > TPLATE cargo co-adaptor complex > component LOLITA

Organism: Oryza sativa Kitaake
Source: MapMan bin assignment (PLAZA 5.0)

Genes assigned to this bin (1):
- OsKitaake03g420900

Identifier: 22.3.1.7.3
Parent bin: Vesicle trafficking > post-Golgi trafficking > clathrin coated vesicle (CCV) machinery > TPLATE cargo co-adaptor complex
